Mycobactin biosynthesis in Mycolicibacterium bacteremicum

Class: Siderophore biosynthesis. Proteins placed by automatic annotation (unreviewed entries).

Other members. Genes: BST17_25000 (A0A1W9YQA6), BST17_18950 (A0A1W9YTL9), BST17_12580 (A0A1W9YWV3), BST17_12585 (A0A1W9YWW6), BST17_05170 (A0A1W9Z1Z4), BST17_05195 (A0A1W9Z2E2), BST17_05175 (A0A1W9Z2F6)
